CDP-diacylglycerol biosynthesis in Georhizobium profundi

Class: Phospholipid metabolism. Proteins placed by automatic annotation (unreviewed entries).

Sub-pathway: CDP-diacylglycerol from sn-glycerol 3-phosphate
Step 3 of 3: phosphatidate cytidylyltransferase (EC 2.7.7.41). Genes: D5400_13180 (A0A3S9B550)
  a 1,2-diacyl-sn-glycero-3-phosphate + CTP + H(+) = a CDP-1,2-diacyl-sn-glycerol + diphosphate [RHEA:16229]
